MapMan bin: Cytoskeleton organisation > microfilament network > myosin microfilament-based motor protein activities > myosin adaptor protein (MadB)
Species: Utricularia gibba
Database: MapMan bin assignment (PLAZA 5.0)
Identifier: 20.2.4.5
Parent bin: Cytoskeleton organisation > microfilament network > myosin microfilament-based motor protein activities

Genes assigned to this bin (6):
unitig_748.g8270 unitig_32.g10882 unitig_748.g7177 unitig_749.g13621 unitig_26.g9400 unitig_748.g8271
